# Coenzyme metabolism > iron-sulfur cluster assembly machinery > cytosolic CIA system > assembly phase

Organism: Petunia axillaris
Source: MapMan bin assignment (PLAZA 5.0)

Coenzyme metabolism > iron-sulfur cluster assembly machinery > cytosolic CIA system > assembly phase > electron donor complex (2):
Peaxi162Scf00193g00013, Peaxi162Scf00814g00241

Coenzyme metabolism > iron-sulfur cluster assembly machinery > cytosolic CIA system > assembly phase > scaffold protein (NBP35) (2):
Peaxi162Scf00046g02622, Peaxi162Scf00169g00820

Identifier: 7.11.3.1
Parent bin: Coenzyme metabolism > iron-sulfur cluster assembly machinery > cytosolic CIA system
Child terms with annotated genes: Coenzyme metabolism > iron-sulfur cluster assembly machinery > cytosolic CIA system > assembly phase > electron donor complex (2); Coenzyme metabolism > iron-sulfur cluster assembly machinery > cytosolic CIA system > assembly phase > scaffold protein (NBP35) (2)
